Organism: Velazquezella soli. Proteins placed by automatic annotation (unreviewed entries).

Sub-pathway: UDP-N-acetyl-alpha-D-glucosamine from N-acetyl-alpha-D-glucosamine 1-phosphate
Step 1 of 1: UDP-N-acetylglucosamine diphosphorylase (EC 2.7.7.23); glucosamine-1-phosphate N-acetyltransferase (EC 2.3.1.157). Genes: glmU (F4695_000035, A0A7X0MPY3)
  N-acetyl-alpha-D-glucosamine 1-phosphate + UTP + H(+) = UDP-N-acetyl-alpha-D-glucosamine + diphosphate [RHEA:13509]
  alpha-D-glucosamine 1-phosphate + acetyl-CoA = N-acetyl-alpha-D-glucosamine 1-phosphate + CoA + H(+) [RHEA:13725]

Pathway: UDP-N-acetyl-alpha-D-glucosamine biosynthesis (nucleotide-sugar biosynthesis) in Velazquezella soli.
